A KEGG organism pathway
Organism: Dasypus novemcinctus (nine-banded armadillo) (Eukaryotes > Animals > Mammals > other Eutheria)
Derived from the reference map by orthology, which does not show that the pathway is active here.

Reactions
Sulfate <=> Adenylyl sulfate. ATP + Sulfate <=> Diphosphate + Adenylyl sulfate (R00529, EC 2.7.7.4). Catalysed by 3'-phosphoadenosine 5'-phosphosulfate synthase: PAPSS1 (101431099), PAPSS2 (101444146).
Adenylyl sulfate => 3'-Phosphoadenylyl sulfate. ATP + Adenylyl sulfate <=> ADP + 3'-Phosphoadenylyl sulfate (R00509, EC 2.7.1.25). Catalysed by 3'-phosphoadenosine 5'-phosphosulfate synthase: PAPSS1, PAPSS2.
Sulfate <=> Adenylyl sulfate. ADP + Sulfate <=> Orthophosphate + Adenylyl sulfate (R00530, EC 2.7.7.5). Catalysed by sulfate adenylyltransferase (ADP) / ATP adenylyltransferase: 101420244.
3'-Phosphoadenylyl sulfate => Adenylyl sulfate. 3'-Phosphoadenylyl sulfate + H2O <=> Adenylyl sulfate + Orthophosphate (R00508, EC 3.1.3.7). Catalysed by 3'(2'), 5'-bisphosphate nucleotidase: BPNT1 (101414096); Golgi-resident PAP phosphatase: BPNT2 (101446580).
Sulfite => Sulfate. Sulfite + Oxygen + H2O <=> Sulfate + Hydrogen peroxide (R00533, EC 1.8.3.1). Catalysed by sulfite oxidase: SUOX (101414122).
Hydrogen sulfide => S-Sulfanylglutathione. Hydrogen sulfide + Glutathione + Quinone <=> S-Sulfanylglutathione + Hydroquinone (R11929, EC 1.8.5.8). Catalysed by eukaryotic sulfide quinone oxidoreductase: SQOR (101424944).
Methanethiol => Hydrogen sulfide. Methanethiol + Oxygen + H2O <=> Hydrogen sulfide + Formaldehyde + Hydrogen peroxide (R01851, EC 1.8.3.4). Catalysed by methanethiol oxidase: SELENBP1 (101426341).
Thiosulfate => Sulfite. Thiosulfate + Cyanide ion <=> Sulfite + Thiocyanate (R01931, EC 2.8.1.1). Catalysed by thiosulfate/3-mercaptopyruvate sulfurtransferase: TST (101441140), MPST (101442740).

Name of this pathway: Sulfur metabolism - Dasypus novemcinctus (nine-banded armadillo)
KEGG pathway dnm00920
Class: Metabolism > Energy metabolism
